A KEGG organism pathway
Organism: Pseudothermotoga hypogea (Prokaryotes > Bacteria > Thermotogota > Pseudothermotoga)
The steps and any description are KEGG's general ones. This genome's genes are matched to them by orthology.
Only part of this genome's gene assignments is listed here.

[Reactions]
- L-Aspartate => 4-Phospho-L-aspartate. ATP + L-Aspartate <=> ADP + 4-Phospho-L-aspartate (R00480, EC 2.7.2.4). Catalysed by bifunctional aspartokinase / homoserine dehydrogenase 1: AJ81_01630.
- Pyruvate + L-Aspartate 4-semialdehyde => (2S,4S)-4-Hydroxy-2,3,4,5-tetrahydrodipicolinate. L-Aspartate 4-semialdehyde + Pyruvate <=> (2S,4S)-4-Hydroxy-2,3,4,5-tetrahydrodipicolinate + H2O (R10147, EC 4.3.3.7). Catalysed by 4-hydroxy-tetrahydrodipicolinate synthase: AJ81_05030, AJ81_05865, AJ81_08570, AJ81_09540.
- (2S,4S)-4-Hydroxy-2,3,4,5-tetrahydrodipicolinate => 2,3,4,5-Tetrahydrodipicolinate. 2,3,4,5-Tetrahydrodipicolinate + NAD+ + H2O <=> (2S,4S)-4-Hydroxy-2,3,4,5-tetrahydrodipicolinate + NADH + H+ (R04198, EC 1.17.1.8). Catalysed by 4-hydroxy-tetrahydrodipicolinate reductase: AJ81_08575.
- (2S,4S)-4-Hydroxy-2,3,4,5-tetrahydrodipicolinate => 2,3,4,5-Tetrahydrodipicolinate. 2,3,4,5-Tetrahydrodipicolinate + NADP+ + H2O <=> (2S,4S)-4-Hydroxy-2,3,4,5-tetrahydrodipicolinate + NADPH + H+ (R04199, EC 1.17.1.8). Catalysed by 4-hydroxy-tetrahydrodipicolinate reductase: AJ81_08575.

[Other genes on the map]
- AJ81_01650: aspartate-semialdehyde dehydrogenase [K00133; EC 1.2.1.11]

This pathway is Monobactam biosynthesis - Pseudothermotoga hypogea.
KEGG pathway phy00261
Class: Metabolism > Biosynthesis of other secondary metabolites
